Pyruvate fermentation in Clostridium tarantellae

Class: Fermentation. Proteins placed by automatic annotation (unreviewed entries).

Sub-pathway: formate from pyruvate
Step 1 of 1: formate C-acetyltransferase (EC 2.3.1.54). Genes: pflB (GBZ86_13700, A0A6I1MPD1), pflB (GBZ86_12070, A0A6I1MPU0)
  formate + acetyl-CoA = pyruvate + CoA [RHEA:11844]
